Protein lipoylation via endogenous pathway in Actinobacillus lignieresii

Class: Protein modification. Proteins placed by automatic annotation (unreviewed entries).

Sub-pathway: protein N(6)-(lipoyl)lysine from octanoyl-[acyl-carrier-protein]
Step 1 of 2: lipoyl(octanoyl) transferase (EC 2.3.1.181). Genes: lipB (NCTC4191_01769, A0A380U1R0)
  octanoyl-[ACP] + L-lysyl-[protein] = N(6)-octanoyl-L-lysyl-[protein] + holo-[ACP] + H(+) [RHEA:17665]
Step 2 of 2: lipoyl synthase (EC 2.8.1.8). Genes: lipA1 (NCTC4191_01768, A0A380U311)
  [[Fe-S] cluster scaffold protein carrying a second [4Fe-4S](2+) cluster] + N(6)-octanoyl-L-lysyl-[protein] + 2 oxidized [2Fe-2S]-[ferredoxin] + 2 S-adenosyl-L-methionine + 4 H(+) = [[Fe-S] cluster scaffold protein] + N(6)-[(R)-dihydrolipoyl]-L-lysyl-[protein] + 4 Fe(3+) + 2 hydrogen sulfide + 2 5'-deoxyadenosine + 2 L-methionine + 2 reduced [2Fe-2S]-[ferredoxin] [RHEA:16585]
